Organism: Vibrio cholerae O1 biovar El Tor N16961, genome GCF_000006745.1 (Gammaproteobacteria); 3 of 3 orthologous groups of one pathway present.

- ThrB, Homoserine kinase (COG0083; EC 2.7.1.39): VC_RS11380 (WP_000118015.1, 318 aa)
  L-homoserine + ATP = O-phospho-L-homoserine + ADP + H(+)
- SrkA, Homoserine kinase (COG2334; EC 2.7.1.39): VC_RS00160 (WP_000189620.1, 328 aa)
  L-homoserine + ATP = O-phospho-L-homoserine + ADP + H(+)
- ThrC, Threonine synthase (COG0498; EC 4.2.3.1): VC_RS11375 (WP_000780992.1, 426 aa)
  O-phospho-L-homoserine + H2O = L-threonine + phosphate

Pathway or system: Threonine biosynthesis.
